Organism: Cenchrus purpureus
Source: MapMan bin assignment (PLAZA 5.0)

Component LSm1 (2):
GWHGAORA022826, GWHGAORA061799

Component LSm2 (2):
GWHGAORA013105, GWHGAORA013121

Component LSm3 (4):
GWHGAORA030803, GWHGAORA045557, GWHGAORA038066, GWHGAORA003121

Component LSm4 (2):
GWHGAORA033132, GWHGAORA041837

Component LSm5 (3):
GWHGAORA002840, GWHGAORA037797, GWHGAORA037808

Component LSm6 (5):
GWHGAORA023245, GWHGAORA023272, GWHGAORA023788, GWHGAORA059216, GWHGAORA061458

Component LSm7 (2):
GWHGAORA021189, GWHGAORA063307

Component LSm8 (2):
GWHGAORA004110, GWHGAORA039078

MapMan bin: RNA processing > pre-mRNA splicing > U6-associated LSm accessory ribonucleoprotein complex
Identifier: 16.2.3
Parent bin: RNA processing > pre-mRNA splicing
Child terms with annotated genes: RNA processing > pre-mRNA splicing > U6-associated LSm accessory ribonucleoprotein complex > component LSm1 (2); RNA processing > pre-mRNA splicing > U6-associated LSm accessory ribonucleoprotein complex > component LSm2 (2); RNA processing > pre-mRNA splicing > U6-associated LSm accessory ribonucleoprotein complex > component LSm3 (4); RNA processing > pre-mRNA splicing > U6-associated LSm accessory ribonucleoprotein complex > component LSm4 (2); RNA processing > pre-mRNA splicing > U6-associated LSm accessory ribonucleoprotein complex > component LSm5 (3); RNA processing > pre-mRNA splicing > U6-associated LSm accessory ribonucleoprotein complex > component LSm6 (5); RNA processing > pre-mRNA splicing > U6-associated LSm accessory ribonucleoprotein complex > component LSm7 (2); RNA processing > pre-mRNA splicing > U6-associated LSm accessory ribonucleoprotein complex > component LSm8 (2)
